L-valine biosynthesis in Streptococcus milleri

Class: Amino-acid biosynthesis. Proteins placed by automatic annotation (unreviewed entries).

Sub-pathway: L-valine from pyruvate
Step 4 of 4: branched-chain-amino-acid transaminase (EC 2.6.1.42). Genes: ilvE (NCTC11063_00972, A0A380L3S8)
  L-leucine + 2-oxoglutarate = 4-methyl-2-oxopentanoate + L-glutamate [RHEA:18321]
  L-isoleucine + 2-oxoglutarate = (S)-3-methyl-2-oxopentanoate + L-glutamate [RHEA:24801]
  L-valine + 2-oxoglutarate = 3-methyl-2-oxobutanoate + L-glutamate [RHEA:24813]
